Secondary metabolism > terpenoids > terpene biosynthesis > isopentenyl phosphate kinase
Medicago truncatula, MapMan bin assignment (PLAZA 5.0)

Identifier: 9.1.4.1
Parent bin: Secondary metabolism > terpenoids > terpene biosynthesis

Genes assigned to this bin (1):
- Medtr5g042980
